# Secondary metabolism > terpenoids > mevalonate pathway > isopentenyl diphosphate isomerase

Organism: Magnolia biondii
Source: MapMan bin assignment (PLAZA 5.0)

Genes assigned to this bin (2):
- MBI07_g36332_MAGBIO
- MBI11_g44548_MAGBIO

Identifier: 9.1.1.7
Parent bin: Secondary metabolism > terpenoids > mevalonate pathway
